Organism: Romboutsia hominis. Proteins placed by automatic annotation (unreviewed entries).

Member: molybdopterin molybdotransferase (EC 2.10.1.1). Genes: FRIFI_1642 (A0A2P2BS14), FRIFI_1718 (A0A2P2BSA1), FRIFI_1719 (A0A2P2BSF0)
  adenylyl-molybdopterin + molybdate = Mo-molybdopterin + AMP + H(+) [RHEA:35047]
Member: GTP 3',8-cyclase (EC 4.1.99.22). Genes: FRIFI_1879 (A0A2P2BSS5)
  GTP + AH2 + S-adenosyl-L-methionine = (8S)-3',8-cyclo-7,8-dihydroguanosine 5'-triphosphate + 5'-deoxyadenosine + L-methionine + A + H(+) [RHEA:49576]
Member: cyclic pyranopterin monophosphate synthase (EC 4.6.1.17). Genes: moaC (FRIFI_1878, A0A2P2BST5)
  (8S)-3',8-cyclo-7,8-dihydroguanosine 5'-triphosphate = cyclic pyranopterin phosphate + diphosphate [RHEA:49580]
Other members. Genes: FRIFI_1880 (A0A2P2BSU5)

Pathway: molybdopterin biosynthesis (cofactor biosynthesis) in Romboutsia hominis.
